# Thiamine metabolism - Rickettsia massiliae MTU5
KEGG pathway rms00730
Organism: Rickettsia massiliae MTU5 (Prokaryotes > Bacteria > Alphaproteobacteria > Rickettsia)
The steps and any description are KEGG's general ones. This genome's genes are matched to them by orthology.
Class: Metabolism > Metabolism of cofactors and vitamins

Reactions
- Thiamin diphosphate => Thiamin triphosphate. Thiamin diphosphate + ADP <=> Thiamin triphosphate + AMP (R11319, EC 2.7.4.3). Catalysed by adenylate kinase: adk (RMA_1019).
- [Enzyme]-cysteine + L-Cysteine => [Enzyme]-S-sulfanylcysteine. [Enzyme]-cysteine + L-Cysteine <=> [Enzyme]-S-sulfanylcysteine + L-Alanine (R07460, EC 2.8.1.7). Catalysed by cysteine desulfurase: iscS (RMA_0823), spl1 (RMA_0824).
